Organism: Seongchinamella sediminis. Proteins placed by automatic annotation (unreviewed entries).

Sub-pathway: L-ectoine from L-aspartate 4-semialdehyde
Step 1 of 3: diaminobutyrate--2-oxoglutarate transaminase (EC 2.6.1.76). Genes: ectB (DWB85_09060, A0A3L7DY07)
  L-2,4-diaminobutanoate + 2-oxoglutarate = L-aspartate 4-semialdehyde + L-glutamate [RHEA:11160]
Step 2 of 3: diaminobutyrate acetyltransferase (EC 2.3.1.178). Genes: ectA (DWB85_09065, A0A3L7DWY8)
  L-2,4-diaminobutanoate + acetyl-CoA = (2S)-4-acetamido-2-aminobutanoate + CoA + H(+) [RHEA:16901]
Step 3 of 3: ectoine synthase (EC 4.2.1.108). Genes: ectC (DWB85_09055, A0A3L7DZI6)
  (2S)-4-acetamido-2-aminobutanoate = L-ectoine + H2O [RHEA:17281]

Pathway: ectoine biosynthesis (amine and polyamine biosynthesis) in Seongchinamella sediminis.
